7-cyano-7-deazaguanine biosynthesis in Filibacter tadaridae

Class: Purine metabolism. Proteins placed by automatic annotation (unreviewed entries).

Member: 7-cyano-7-deazaguanine synthase (EC 6.3.4.20). Genes: queC (FILTAD_02106, A0A3P5X4R4)
  7-carboxy-7-carbaguanine + NH4(+) + 2 ATP = 7-cyano-7-carbaguanine + 2 AMP + 2 diphosphate + 2 H(+) [RHEA:27982]
